L-methionine biosynthesis via de novo pathway in Synchytrium endobioticum

Class: Amino-acid biosynthesis. Proteins placed by automatic annotation (unreviewed entries).

Sub-pathway: L-homoserine from L-aspartate
Step 2 of 3: aspartate-semialdehyde dehydrogenase (EC 1.2.1.11). Genes: SeMB42_g04371 (A0A507CW94)
  L-aspartate 4-semialdehyde + phosphate + NADP(+) = 4-phospho-L-aspartate + NADPH + H(+) [RHEA:24284]

Not placed at a step:
Other members. Genes: MET6 (SeMB42_g01879, A0A507DIM9)
